External stimuli response > pathogen > defense mechanisms > systemic acquired resistance (SAR) > pipecolic acid metabolism > pipecolate N-hydroxylase (FMO1)
Brachypodium distachyon, MapMan bin assignment (PLAZA 5.0)

Identifier: 26.9.3.1.5.3
Parent bin: External stimuli response > pathogen > defense mechanisms > systemic acquired resistance (SAR) > pipecolic acid metabolism

Genes assigned to this bin (1):
- LOC100826724 (probable flavin-containing monooxygenase 1)
